Phosphatidylinositol signaling pathway in Hylia prasina

Class: Signal transduction. Proteins placed by automatic annotation (unreviewed entries).

Member. Genes: Inpp4b (HYLPRA_R03409, A0A7K5WVI0)
  1D-myo-inositol 3,4-bisphosphate + H2O = 1D-myo-inositol 3-phosphate + phosphate [RHEA:43388]
Member. Genes: Inpp4a (HYLPRA_R04023, A0A7K5WEH4)
  1D-myo-inositol 1,3,4-trisphosphate + H2O = 1D-myo-inositol 1,3-bisphosphate + phosphate [RHEA:43392]
  1D-myo-inositol 3,4-bisphosphate + H2O = 1D-myo-inositol 3-phosphate + phosphate [RHEA:43388]
